# Integrated stress response (ISR) signaling pathway - Trinickia violacea
KEGG pathway tvl04156
Organism: Trinickia violacea (Prokaryotes > Bacteria > Betaproteobacteria > Trinickia)
Projected from a reference pathway through KEGG orthologs, so not all of it need apply to this organism.
Only part of this genome's gene assignments is listed here.
Class: Cellular Processes > Cell growth and death

Genes
  FAZ95_01170: Hsp70 family protein [K04043]
  groL (FAZ95_17475): chaperonin GroEL [K04077; EC 5.6.1.7]
  htpG (FAZ95_05440): molecular chaperone HtpG [K04079]
  FAZ95_02835: gamma-glutamylcyclotransferase [K07232; EC 4.3.2.7]
